Organism: Cryomyces minteri. Proteins placed by automatic annotation (unreviewed entries).

Member: glycogen(starch) synthase (EC 2.4.1.11). Genes: B0A49_12879 (A0A4U0VFL4), B0A49_10278 (A0A4U0VLR0), B0A49_08764 (A0A4U0WGB1), B0A49_07180 (A0A4U0WSD8)
  [(1->4)-alpha-D-glucosyl](n) + UDP-alpha-D-glucose = [(1->4)-alpha-D-glucosyl](n+1) + UDP + H(+) [RHEA:18549]
Member: H(+)-transporting two-sector ATPase (EC 7.1.2.2). Genes: B0A49_07746 (A0A4U0WLL9)
  ATP + H2O + 4 H(+)(in) = ADP + phosphate + 5 H(+)(out) [RHEA:57720]

Pathway: glycogen biosynthesis (glycan biosynthesis) in Cryomyces minteri.
